Pathway: Porphyrin metabolism - Tomitella fengzijianii
KEGG pathway toy00860
Organism: Tomitella fengzijianii (Prokaryotes > Bacteria > Actinomycetota > Tomitella)
The steps and any description are KEGG's general ones. This genome's genes are matched to them by orthology.
Class: Metabolism > Metabolism of cofactors and vitamins

Heme biosynthesis, bacteria, glutamyl-tRNA => coproporphyrin III => heme (module M00926, complete in this genome)
Step 1: L-Glutamyl-tRNA(Glu) => (S)-4-Amino-5-oxopentanoate. L-Glutamyl-tRNA(Glu) + NADPH + H+ <=> (S)-4-Amino-5-oxopentanoate + tRNA(Glu) + NADP+ (R04109, EC 1.2.1.70). Catalysed by glutamyl-tRNA reductase: FO059_14225.
Step 2: (S)-4-Amino-5-oxopentanoate => 5-Aminolevulinate. 5-Aminolevulinate <=> (S)-4-Amino-5-oxopentanoate (R02272, EC 5.4.3.8). Catalysed by glutamate-1-semialdehyde 2,1-aminomutase: hemL (FO059_03090), FO059_04015.
Step 3: 5-Aminolevulinate => Porphobilinogen. 2 5-Aminolevulinate <=> Porphobilinogen + 2 H2O (R00036, EC 4.2.1.24). Catalysed by porphobilinogen synthase: hemB (FO059_14210).
Step 4: Porphobilinogen => Hydroxymethylbilane. 4 Porphobilinogen + H2O <=> Hydroxymethylbilane + 4 Ammonia (R00084, EC 2.5.1.61). Catalysed by hydroxymethylbilane synthase: hemC (FO059_14220).
Step 5: Hydroxymethylbilane => Uroporphyrinogen III. Hydroxymethylbilane <=> Uroporphyrinogen III + H2O (R03165, EC 4.2.1.75). Catalysed by uroporphyrinogen III methyltransferase / synthase: FO059_14215.
Step 6: Uroporphyrinogen III => Coproporphyrinogen III. Uroporphyrinogen III <=> Coproporphyrinogen III + 4 CO2 (R03197, EC 4.1.1.37). Catalysed by uroporphyrinogen decarboxylase: hemE (FO059_09955).
Step 7: Coproporphyrinogen III => Coproporphyrin III. Coproporphyrinogen III + 3 Oxygen <=> Coproporphyrin III + 3 Hydrogen peroxide (R04178, EC 1.3.3.15). Catalysed by protoporphyrinogen/coproporphyrinogen III oxidase: hemG (FO059_09950).
Step 8: Coproporphyrin III => Fe-coproporphyrin III. Fe-coproporphyrin III + 2 H+ <=> Coproporphyrin III + Fe2+ (R11329, EC 4.99.1.9). Catalysed by protoporphyrin/coproporphyrin ferrochelatase: FO059_08840.
Step 9: Fe-coproporphyrin III => Heme. Fe-coproporphyrin III + 2 Hydrogen peroxide <=> Heme + 2 CO2 + 4 H2O (R11522, EC 1.3.98.5). Catalysed by hydrogen peroxide-dependent heme synthase: FO059_09945.

Siroheme biosynthesis, glutamyl-tRNA => siroheme (module M00846, complete in this genome)
Step 1: L-Glutamyl-tRNA(Glu) => (S)-4-Amino-5-oxopentanoate. Reaction R04109 (FO059_14225), as in step 1 of module M00926.
Step 2: (S)-4-Amino-5-oxopentanoate => 5-Aminolevulinate. Reaction R02272 (hemL, FO059_04015), as in step 2 of module M00926.
Step 3: 5-Aminolevulinate => Porphobilinogen. Reaction R00036 (hemB), as in step 3 of module M00926.
Step 4: Porphobilinogen => Hydroxymethylbilane. Reaction R00084 (hemC), as in step 4 of module M00926.
Step 5: Hydroxymethylbilane => Uroporphyrinogen III. Reaction R03165 (FO059_14215), as in step 5 of module M00926.
Step 6: Uroporphyrinogen III => Precorrin 2. 2 S-Adenosyl-L-methionine + Uroporphyrinogen III <=> 2 S-Adenosyl-L-homocysteine + Precorrin 2 (R03194, EC 2.1.1.107). Catalysed by uroporphyrin-III C-methyltransferase / precorrin-2 dehydrogenase / sirohydrochlorin ferrochelatase: cobA (FO059_10500); uroporphyrinogen III methyltransferase / synthase: FO059_14215.
Step 7: Precorrin 2 => Sirohydrochlorin. Precorrin 2 + NAD+ <=> Sirohydrochlorin + NADH + H+ (R03947, EC 1.3.1.76). Catalysed by uroporphyrin-III C-methyltransferase / precorrin-2 dehydrogenase / sirohydrochlorin ferrochelatase: cobA.
Step 8: Sirohydrochlorin => Siroheme. Siroheme + 2 H+ <=> Fe2+ + Sirohydrochlorin (R02864, EC 4.99.1.4). Catalysed by uroporphyrin-III C-methyltransferase / precorrin-2 dehydrogenase / sirohydrochlorin ferrochelatase: cobA.

Heme biosynthesis, plants and bacteria, glutamate => heme (module M00121, partly present)
Step 1: L-Glutamate => L-Glutamyl-tRNA(Glu). tRNA(Glu) + L-Glutamate + ATP <=> L-Glutamyl-tRNA(Glu) + Diphosphate + AMP (R05578, EC 6.1.1.17). Catalysed by glutamyl-tRNA synthetase: FO059_02385, FO059_10905.
Step 2: L-Glutamyl-tRNA(Glu) => (S)-4-Amino-5-oxopentanoate. Reaction R04109 (FO059_14225), as in step 1 of module M00926.
Step 3: (S)-4-Amino-5-oxopentanoate => 5-Aminolevulinate. Reaction R02272 (hemL, FO059_04015), as in step 2 of module M00926.
Step 4: 5-Aminolevulinate => Porphobilinogen. Reaction R00036 (hemB), as in step 3 of module M00926.
Step 5: Porphobilinogen => Hydroxymethylbilane. Reaction R00084 (hemC), as in step 4 of module M00926.
Step 6: Hydroxymethylbilane => Uroporphyrinogen III. Reaction R03165 (FO059_14215), as in step 5 of module M00926.
Step 7: Uroporphyrinogen III => Coproporphyrinogen III. Reaction R03197 (hemE), as in step 6 of module M00926.
Step 8: Coproporphyrinogen III => Protoporphyrinogen IX. Reaction R03220 or R06895. No gene is listed for this step.
Step 9: Protoporphyrinogen IX => Protoporphyrin. Protoporphyrinogen IX + 3 Oxygen <=> Protoporphyrin + 3 Hydrogen peroxide (R03222, EC 1.3.3.4). Catalysed by protoporphyrinogen/coproporphyrinogen III oxidase: hemG.
Step 10: Protoporphyrin => Heme. Protoporphyrin + Fe2+ <=> Heme + 2 H+ (R00310, EC 4.98.1.1). Catalysed by protoporphyrin/coproporphyrin ferrochelatase: FO059_08840.

Cobalamin biosynthesis, cobyrinate a,c-diamide => cobalamin (module M00122, partly present)
Step 1: Cob(II)yrinate a,c diamide => Adenosyl cobyrinate a,c diamide. 2 ATP + 2 Cob(II)yrinate a,c diamide + [Reduced NADPH---hemoprotein reductase] <=> 2 Triphosphate + 2 Adenosyl cobyrinate a,c diamide + [Oxidized NADPH---hemoprotein reductase] (R12184, EC 2.5.1.17). Catalysed by cob(I)alamin adenosyltransferase: FO059_03280, FO059_08120.
Step 2: Adenosyl cobyrinate a,c diamide => Adenosyl cobyrinate hexaamide. Adenosyl cobyrinate a,c diamide + 4 L-Glutamine + 4 ATP + 4 H2O <=> Adenosyl cobyrinate hexaamide + 4 L-Glutamate + 4 Orthophosphate + 4 ADP (R05225, EC 6.3.5.10). Catalysed by adenosylcobyric acid synthase: FO059_15300.
Step 3: Adenosyl cobyrinate hexaamide => Adenosyl cobinamide. Reaction R07302. No gene is listed for this step.
Step 4: Adenosyl cobinamide => Adenosyl cobinamide phosphate. Adenosyl cobinamide + ATP <=> Adenosyl cobinamide phosphate + ADP (R05221, EC 2.7.1.156). Catalysed by adenosylcobinamide kinase / adenosylcobinamide-phosphate guanylyltransferase: FO059_15045. Alternatively: Adenosyl cobinamide + GTP <=> Adenosyl cobinamide phosphate + GDP (R06558, EC 2.7.1.156). Catalysed by adenosylcobinamide kinase / adenosylcobinamide-phosphate guanylyltransferase: FO059_15045.
Step 5: Adenosyl cobinamide phosphate => Adenosine-GDP-cobinamide. Adenosyl cobinamide phosphate + GTP <=> Adenosine-GDP-cobinamide + Diphosphate (R05222, EC 2.7.7.62). Catalysed by adenosylcobinamide kinase / adenosylcobinamide-phosphate guanylyltransferase: FO059_15045.
Step 6: New starting compound: Dimethylbenzimidazole => N1-(5-Phospho-alpha-D-ribosyl)-5,6-dimethylbenzimidazole. Nicotinate D-ribonucleotide + Dimethylbenzimidazole <=> Nicotinate + N1-(5-Phospho-alpha-D-ribosyl)-5,6-dimethylbenzimidazole + H+ (R04148, EC 2.4.2.21). Catalysed by nicotinate-nucleotide--dimethylbenzimidazole phosphoribosyltransferase: cobT (FO059_12030).
Step 7: N1-(5-Phospho-alpha-D-ribosyl)-5,6-dimethylbenzimidazole => alpha-Ribazole. N1-(5-Phospho-alpha-D-ribosyl)-5,6-dimethylbenzimidazole + H2O <=> alpha-Ribazole + Orthophosphate (R04594, EC 3.1.3.73). Catalysed by ribonuclease H / adenosylcobalamin/alpha-ribazole phosphatase: FO059_12160.
Step 8: Adenosine-GDP-cobinamide + alpha-Ribazole => Cobamide coenzyme. Cobamide coenzyme + GMP <=> Adenosine-GDP-cobinamide + alpha-Ribazole (R05223, EC 2.7.8.26). Catalysed by adenosylcobinamide-GDP ribazoletransferase: FO059_12035.

Further reactions
- Precorrin 3A => Precorrin 3B. Precorrin 3A + Oxygen + NADH + H+ <=> Precorrin 3B + NAD+ + H2O (R05217, EC 1.14.13.83). Catalysed by precorrin-3B synthase: FO059_08560.
- Cob(I)yrinate a,c diamide => Adenosyl cobyrinate a,c diamide. Cob(I)yrinate a,c diamide + ATP <=> Adenosyl cobyrinate a,c diamide + Triphosphate (R05220, EC 2.5.1.17). Catalysed by cob(I)alamin adenosyltransferase: FO059_03280, FO059_08120.
- Uroporphyrinogen I => Coproporphyrinogen I. Uroporphyrinogen I <=> Coproporphyrinogen I + 4 CO2 (R04972, EC 4.1.1.37). Catalysed by uroporphyrinogen decarboxylase: hemE.
- Protoporphyrin => Magnesium protoporphyrin. ATP + Protoporphyrin + Magnesium cation + H2O <=> ADP + Orthophosphate + Magnesium protoporphyrin + 2 H+ (R03877, EC 6.6.1.1). Catalysed by magnesium chelatase subunit I: FO059_06375.
- Fe2+ => Fe3+. Oxygen + 4 Fe2+ + 4 H+ <=> 4 Fe3+ + 2 H2O (R00078, EC 1.16.3.1). Catalysed by bacterioferritin: bfr (FO059_05140).
- Biliverdin => Bilirubin. Bilirubin + Oxidised coenzyme F420-(gamma-Glu)n <=> Biliverdin + Reduced coenzyme F420-(gamma-Glu)n (R12481, EC 1.3.98.-). Catalysed by F420H(2)-dependent biliverdin reductase: FO059_08585.
- Heme => Heme O. Heme + H2O + trans,trans-Farnesyl diphosphate <=> Heme O + Diphosphate (R07411, EC 2.5.1.141). Catalysed by heme o synthase: FO059_08970.
- Heme O => Heme A. Heme O + H2O + 2 Acceptor <=> Heme A + 2 Reduced acceptor (R07412, EC 1.17.99.9). Catalysed by heme a synthase: FO059_11440.
- Heme => Biliverdin + Fe2+. Heme + 6 Reduced ferredoxin + 3 Oxygen + 6 H+ <=> Biliverdin + Fe2+ + CO + 6 Oxidized ferredoxin + 3 H2O (R11579, EC 1.14.15.20). Catalysed by heme oxygenase (biliverdin-producing, ferredoxin): FO059_08725.
- Cob(I)alamin => Cobamide coenzyme. ATP + Cob(I)alamin <=> Triphosphate + Cobamide coenzyme (R01492, EC 2.5.1.17). Catalysed by cob(I)alamin adenosyltransferase: FO059_03280, FO059_08120.
- Cobinamide => Adenosyl cobinamide. ATP + Cobinamide <=> Triphosphate + Adenosyl cobinamide (R07268, EC 2.5.1.17). Catalysed by cob(I)alamin adenosyltransferase: FO059_03280, FO059_08120.

Modules complete in this genome
- Siroheme biosynthesis, glutamyl-tRNA => siroheme (M00846)
- Heme biosynthesis, bacteria, glutamyl-tRNA => coproporphyrin III => heme (M00926)
